Organism: Fulvimarina pelagi HTCC2506. Proteins placed by automatic annotation (unreviewed entries).

Sub-pathway: L-cysteine from L-serine
Step 1 of 2: serine O-acetyltransferase (EC 2.3.1.30). Genes: FP2506_08271 (Q0G692)
  L-serine + acetyl-CoA = O-acetyl-L-serine + CoA [RHEA:24560]
Step 2 of 2: cysteine synthase (EC 2.5.1.47). Genes: FP2506_16919 (Q0G2P6)
  O-acetyl-L-serine + hydrogen sulfide = L-cysteine + acetate [RHEA:14829]

Pathway: L-cysteine biosynthesis (amino-acid biosynthesis) in Fulvimarina pelagi HTCC2506.
